Amino acid metabolism > degradation > lysine > D-2-hydroxyglutarate synthase
Populus trichocarpa, MapMan bin assignment (PLAZA 5.0)

Identifier: 4.2.4.3
Parent bin: Amino acid metabolism > degradation > lysine

Genes assigned to this bin (1):
- LOC7473254 (uncharacterized LOC7473254)
